iso-bile acids biosynthesis I in Minicystis rosea
Subsystem of Minicystis-rosea (paromita98/RECONSTRUCTION-OF-GENOME-SCALE-METABOLIC-MODEL), a genome-scale metabolic model of Minicystis rosea. It holds 8 reactions.

- NAD + Lithocholate ⇌ H+ + NADH + 3-Oxo-5beta-cholanate in the cytosol. 3alpha-Hydroxy-5beta-cholanate:NAD+ oxidoreductase (EC 1.1.1.52), no gene assigned.
- NAD + Isolithocholate ⇌ H+ + NADH + 3-Oxo-5beta-cholanate in the cytosol. 3beta-hydroxycholanate 3-dehydrogenase (NAD+) forming isoLCA (EC 1.1.1.391), no gene assigned.
- NAD + Cholate ⇌ H+ + NADH + (5beta,7alpha,12alpha)-7,12-dihydroxy-3-oxocholan-24-oate in the cytosol. 3,7,12-trioxo-5beta-cholanate dehydrogenase (EC 1.1.1.52), no gene assigned.
- H+ + NADH + (5beta,7alpha,12alpha)-7,12-dihydroxy-3-oxocholan-24-oate ⇌ NAD + (3beta,5beta,7alpha,12alpha)-3,7,12-trihydroxycholan-24-oate in the cytosol. 3beta-hydroxysteroid dehydrogenase (EC 1.1.1.391), no gene assigned.
- NAD + 3beta,12alpha-dihydroxy-5beta-cholan-24-oate ⇌ H+ + NADH + (5beta,12alpha)-12-hydroxy-3-oxocholan-24-oate in the cytosol. 3beta-hydroxycholanate 3-dehydrogenase (NAD+) forming isoDCA (EC 1.1.1.391), no gene assigned.
- NAD + Deoxycholate ⇌ H+ + NADH + (5beta,12alpha)-12-hydroxy-3-oxocholan-24-oate in the cytosol. 3alpha-hydroxycholanate dehydrogenase (NAD+) utilizing DCA (EC 1.1.1.52), no gene assigned.
- NAD [cytosol] + Cholate [extracellular space] ⇌ H+ [cytosol] + NADH [cytosol] + (5beta,7alpha,12alpha)-7,12-dihydroxy-3-oxocholan-24-oate [extracellular space]. 3-alpha hydroxysteroid dehydrogenase, NAD+ dependent (EC 1.1.1.52), no gene assigned.
- H+ [cytosol] + NADH [cytosol] + (5beta,7alpha,12alpha)-7,12-dihydroxy-3-oxocholan-24-oate [extracellular space] ⇌ NAD [cytosol] + (3beta,5beta,7alpha,12alpha)-3,7,12-trihydroxycholan-24-oate [extracellular space]. 3-beta hydroxysteroid dehydrogenase, NAD+ dependent (EC 1.1.1.391), no gene assigned.